A KEGG organism pathway
Organism: Spiroplasma cantharicola (Prokaryotes > Bacteria > Mycoplasmatota > Spiroplasma)
Genes are placed on KEGG's reference pathway by orthology. The organism may not use every step.

## Genes
oppA (SCANT_v1c07700): oligopeptide ABC transporter substrate-binding protein [K15580]
oppB (SCANT_v1c07740): oligopeptide ABC transporter permease [K15581]
oppC (SCANT_v1c07730): oligopeptide ABC transporter permease [K15582]
oppD (SCANT_v1c07720): oligopeptide ABC transporter ATP-binding protein [K15583]
oppF (SCANT_v1c07710): oligopeptide ABC transporter ATP-binding protein [K10823]
yidC (SCANT_v1c10190): inner membrane protein translocase component YidC [K03217]
secDF (SCANT_v1c03770): bifunctional preprotein translocase subunit SecD/SecF [K12257]
secG (SCANT_v1c00760): preprotein translocase subunit SecG [K03075]
secY (SCANT_v1c09220): preprotein translocase subunit SecY [K03076]
secA (SCANT_v1c00640): preprotein translocase subunit SecA [K03070; EC 7.4.2.8]
ftsY (SCANT_v1c08210): signal recognition particle-docking protein FtsY [K03110]
ffh (SCANT_v1c02720): signal recognition particle protein [K03106; EC 3.6.5.4]

This pathway is Quorum sensing - Spiroplasma cantharicola.
KEGG pathway scj02024
Class: Cellular Processes > Cellular community - prokaryotes

Quorum sensing (QS) is a regulatory system that allows bacteria to share information about cell density and adjust gene expression accordingly. All QS bacteria produce and release chemical signal molecules called autoinducers (AIs) that increase in concentration as a function of cell density. The most commonly studied AIs belong to one of the following three categories: acylated homoserine lactones, also referred to as AI-1, used by Gram-negative bacteria; peptide signals, used by Gram-positive bacteria; and AI-2, used by both Gram-negative and Gram-positive bacteria. QS can be divided into at least 4 steps: production of AIs by the bacterial cell; release of AIs, either actively or passively, into the surrounding environment; recognition of AIs by specific receptors; and leading to changes in gene regulation once they exceed a threshold concentration. The processes controlled by QS include virulence, competence, conjugation, antibiotic production, motility, sporulation, and biofilm formation.
